A KEGG organism pathway
Organism: Solwaraspora sp. WMMA2056
Derived from the reference map by orthology, which does not show that the pathway is active here.
Only part of this genome's gene assignments is listed here.

[Reactions]
* Phenylpyruvate <=> L-Phenylalanine. L-Phenylalanine + 2-Oxoglutarate <=> Phenylpyruvate + L-Glutamate (R00694, EC 2.6.1.9). Catalysed by histidinol-phosphate aminotransferase: hisC (O7608_01335), cobC (O7608_12395).

The pathway described above: Phenylalanine metabolism - Solwaraspora sp. WMMA2056
KEGG pathway solw00360
Class: Metabolism > Amino acid metabolism
